# BMP8B
Organism: Homo sapiens
Evidence: text mining, prediction, high-throughput screens or automatic expansion of pathway diagrams; not curated as such by hand
Identifier: P34820
Protein name: Bone morphogenetic protein 8B

Text-mined or predicted regulation:
TAL1 (T-cell acute lymphocytic leukemia protein 1) regulates transcription of BMP8B [PAZAR, DoRothEA confidence D; PMID 21795385]
Transcription factors without a cited paper, each regulates transcription of BMP8B: CTCF, ETS1, FOXA1, GATA3, HNF4A, STAT1, TFAP2C [PAZAR, DoRothEA confidence D]; E2F1 [RegNetwork, TRED, DoRothEA confidence D]; EGR1 [HOCOMOCO, PAZAR, DoRothEA confidence C]